Quorum sensing - Pandoraea apista
KEGG pathway papi02024
Organism: Pandoraea apista (Prokaryotes > Bacteria > Betaproteobacteria > Pandoraea)
The steps and any description are KEGG's general ones. This genome's genes are matched to them by orthology.
Class: Cellular Processes > Cellular community - prokaryotes

Quorum sensing (QS) is a regulatory system that allows bacteria to share information about cell density and adjust gene expression accordingly. All QS bacteria produce and release chemical signal molecules called autoinducers (AIs) that increase in concentration as a function of cell density. The most commonly studied AIs belong to one of the following three categories: acylated homoserine lactones, also referred to as AI-1, used by Gram-negative bacteria; peptide signals, used by Gram-positive bacteria; and AI-2, used by both Gram-negative and Gram-positive bacteria. QS can be divided into at least 4 steps: production of AIs by the bacterial cell; release of AIs, either actively or passively, into the surrounding environment; recognition of AIs by specific receptors; and leading to changes in gene regulation once they exceed a threshold concentration. The processes controlled by QS include virulence, competence, conjugation, antibiotic production, motility, sporulation, and biofilm formation.

Interactions and regulation (reference wiring, genes placed by orthology):
- SG18_06275 [qseC] activates SG18_06280 [qseB] and SG18_23100 [kdpE] by phosphorylation.
- SG18_06280 [qseB] induces expression of SG18_08485 [flhD] and SG18_08480 [flhC].
- Succinate semialdehyde inhibits SG18_01470 [blcR].

Genes:
- SG18_17385: protein hfq [K03666]
- SG18_06245: anthranilate synthase component I [K01657; EC 4.1.3.27]
- SG18_06300: anthranilate synthase subunit II [K01658; EC 4.1.3.27]
- SG18_03790: phospho-2-dehydro-3-deoxyheptonate aldolase [K01626; EC 2.5.1.54]
- SG18_06275: histidine kinase [K07645; EC 2.7.13.3]
- SG18_06280: transcriptional regulator [K07666]
- SG18_08485: transcriptional regulator [K02403]
- SG18_08480: transcriptional regulator [K02402]
- SG18_23100: Fis family transcriptional regulator [K07667]
- SG18_00935: ABC transporter substrate-binding protein [K02055]
- SG18_03600: ABC transporter substrate-binding protein [K02055]
- SG18_04055: ABC transporter substrate-binding protein [K02055]
- SG18_13735: polyamine ABC transporter substrate-binding protein [K02055]
- SG18_19485: ABC transporter substrate-binding protein [K02055]
- SG18_20450: iron ABC transporter substrate-binding protein [K02055]
- SG18_20950: spermidine/putrescine ABC transporter substrate-binding protein [K02055]
- SG18_22605: spermidine/putrescine ABC transporter substrate-binding protein [K02055]
- SG18_23485: branched-chain amino acid ABC transporter substrate-binding protein [K02055]
- SG18_24560: dehydrogenase [K02055]
- SG18_00925: ABC transporter permease [K02053]
- SG18_00930: ABC transporter permease [K02053]
- SG18_03590: ABC transporter permease [K02053]
- SG18_04040: ABC transporter permease [K02053]
- SG18_13750: polyamine ABC transporter permease [K02053]
- SG18_19495: ABC transporter permease [K02053]
- SG18_20440: ABC transporter permease [K02053]
- SG18_20455: ABC transporter permease [K02053]
- SG18_20960: polyamine ABC transporter permease [K02053]
- SG18_22625: ABC transporter permease [K02053]
- SG18_23470: ABC transporter permease [K02053]
- SG18_24550: ABC transporter permease [K02053]
- SG18_03605: ABC transporter permease [K02054]
- SG18_04045: ABC transporter permease [K02054]
- SG18_13745: polyamine ABC transporter permease [K02054]
- SG18_20955: ABC transporter permease [K02054]
- SG18_22630: ABC transporter permease [K02054]
- SG18_23475: ABC transporter permease [K02054]
- SG18_00920: ABC transporter ATP-binding protein [K02052]
- SG18_03595: spermidine/putrescine ABC transporter ATPase [K02052]
- SG18_04050: spermidine/putrescine ABC transporter ATP-binding protein [K02052]
- SG18_13740: polyamine ABC transporter ATPase [K02052]
- SG18_19490: ABC transporter [K02052]
- SG18_20445: ABC transporter ATP-binding protein [K02052]
- SG18_20945: spermidine/putrescine ABC transporter ATPase [K02052]
- SG18_22635: spermidine/putrescine ABC transporter ATPase [K02052]
- SG18_23480: spermidine/putrescine ABC transporter ATPase [K02052]
- SG18_24555: spermidine/putrescine ABC transporter ATP-binding protein [K02052]
- SG18_00970: ABC transporter substrate-binding protein [K01999]
- SG18_01480: ABC transporter substrate-binding protein [K01999]
- SG18_03245: branched-chain amino acid ABC transporter substrate-binding protein [K01999]
- SG18_04635: ABC transporter permease [K01999]
- SG18_08090: amino acid ABC transporter substrate-binding protein [K01999]
- SG18_08595: branched-chain amino acid ABC transporter substrate-binding protein [K01999]
- SG18_08620: ABC transporter permease [K01999]
- SG18_09070: ABC transporter permease [K01999]
- SG18_09175: ethanolamine utilization protein EutN [K01999]
- SG18_09630: branched-chain amino acid ABC transporter substrate-binding protein [K01999]
- SG18_10100: ABC transporter substrate-binding protein [K01999]
- SG18_11050: branched-chain amino acid ABC transporter substrate-binding protein [K01999]
- SG18_14480: leucine ABC transporter substrate-binding protein [K01999]
- SG18_14905: branched-chain amino acid ABC transporter substrate-binding protein [K01999]
- SG18_15535: ABC transporter permease [K01999]
- SG18_15685: ABC transporter permease [K01999]
- SG18_16135: ABC transporter substrate-binding protein [K01999]
- SG18_19150: amino acid ABC transporter [K01999]
- SG18_19560: amino acid ABC transporter substrate-binding protein [K01999]
- SG18_20040: ABC transporter substrate-binding protein [K01999]
- SG18_20715: branched-chain amino acid ABC transporter substrate-binding protein [K01999]
- SG18_22960: ABC transporter permease [K01999]
- SG18_23410: ABC transporter permease [K01999]
- SG18_24040: ABC transporter substrate-binding protein [K01999]
- SG18_00980: ABC transporter permease [K01997]
- SG18_01485: ABC transporter permease [K01997]
- SG18_03240: ABC transporter permease [K01997]
- SG18_08585: ABC transporter permease [K01997]
- SG18_08615: ABC transporter permease [K01997]
- SG18_09180: ABC transporter permease [K01997]
- SG18_09625: ABC transporter permease [K01997]
- SG18_10105: ABC transporter permease [K01997]
- SG18_14475: branched-chain amino acid transporter permease subunit LivH [K01997]
- SG18_15705: ABC transporter permease [K01997]
- SG18_16140: ABC transporter permease [K01997]
- SG18_19145: ABC transporter permease [K01997]
- SG18_19565: ABC transporter permease [K01997]
- SG18_20035: inner-membrane translocator [K01997]
- SG18_21535: ABC transporter permease [K01997]
- SG18_23420: ABC transporter permease [K01997]
- SG18_24035: branched-chain amino acid ABC transporter permease [K01997]
- SG18_00985: ABC transporter permease [K01998]
- SG18_03235: ABC transporter ATP-binding protein [K01998]
- SG18_08580: hypothetical protein [K01995]
- SG18_08610: ABC transporter permease [K01998]
- SG18_09185: ABC transporter [K01995]
- SG18_09620: ABC transporter permease [K01998]
- SG18_10110: ABC transporter permease [K01998]
- livM (SG18_14470): leucine/isoleucine/valine transporter permease subunit [K01998]
- SG18_16145: amino acid ABC transporter [K01998]
- SG18_19140: ABC transporter permease [K01998]
- SG18_19570: ABC transporter [K01995]
- SG18_20030: inner-membrane translocator [K01998]
- SG18_21530: ABC transporter permease [K01998]
- SG18_23415: ABC transporter permease [K01998]
- SG18_24940: ABC transporter permease [K01998]
- SG18_26385: ABC transporter permease [K01998]
- SG18_27380: ABC transporter permease [K01998]
- SG18_00990: branched-chain amino acid ABC transporter substrate-binding protein [K01995]
- SG18_03230: ABC transporter [K01995]
- SG18_08630: amino acid ABC transporter ATP-binding protein [K01995]
- SG18_09615: ABC transporter [K01995]
- SG18_10115: hemolysin III [K01995]
- livG (SG18_14465): leucine/isoleucine/valine transporter ATP-binding subunit [K01995]
- SG18_15695: amino acid ABC transporter ATP-binding protein [K01995]
- SG18_16150: ABC transporter [K01995]
- SG18_19135: amino acid ABC transporter ATP-binding protein [K01995]
- SG18_20025: branched-chain amino acid ABC transporter substrate-binding protein [K01995]
- SG18_21525: ABC transporter [K01995]
- SG18_23425: ABC transporter [K01995]
- SG18_24025: branched-chain amino acid ABC transporter ATP-binding protein [K01995]
- SG18_24945: ABC transporter ATP-binding protein [K01995]
- SG18_25520: hypothetical protein [K01995]
- SG18_25615: hypothetical protein [K01995]
- SG18_00995: ABC transporter ATP-binding protein [K01996]
- SG18_01500: ABC transporter ATP-binding protein [K01996]
- SG18_03225: ABC transporter ATP-binding protein [K01996]
- SG18_08575: metal-dependent hydrolase [K01996]
- SG18_08625: histidinol dehydrogenase [K01996]
- SG18_09610: ABC transporter [K01996]
- SG18_10120: ABC transporter ATP-binding protein [K01996]
- livF (SG18_14460): leucine/isoleucine/valine transporter ATP-binding subunit [K01996]
- SG18_15700: histidinol dehydrogenase [K01996]
- SG18_16155: amino acid ABC transporter ATPase [K01996]
- SG18_19130: branched-chain amino acid ABC transporter ATPase [K01996]
- SG18_19575: ABC transporter ATP-binding protein [K01996]
- SG18_20020: ABC transporter [K01996]
- SG18_21520: mannosyltransferase [K01996]
- SG18_23405: branched-chain amino acid ABC transporter ATP-binding protein [K01996]
- livF (SG18_24020): leucine/isoleucine/valine transporter ATP-binding subunit [K01996]
- SG18_01470: IclR family transcriptional regulator [K20539]
- SG18_20620: inclusion body protein [K20275]
- SG18_01660: long-chain fatty acid--CoA ligase [K01897; EC 6.2.1.3]
- SG18_03550: long-chain fatty acid--CoA ligase [K01897; EC 6.2.1.3]
- SG18_21670: long-chain fatty acid--CoA ligase [K01897; EC 6.2.1.3]
- SG18_23430: long-chain fatty acid--CoA ligase [K01897; EC 6.2.1.3]
- SG18_25890: AMP-dependent synthetase [K01897; EC 6.2.1.3]
- SG18_19860: hypothetical protein [K10914]
- SG18_23435: Crp/Fnr family transcriptional regulator [K10914]
- SG18_15635: GTP cyclohydrolase [K01497; EC 3.5.4.25]
- SG18_14505: diaminohydroxyphosphoribosylaminopyrimidine deaminase [K11752; EC 3.5.4.26, 1.1.1.193]
- SG18_20800: membrane protein [K09936]
- SG18_00270: RND transporter [K18139]
- SG18_01840: multidrug transporter [K18139]
- SG18_02645: multidrug transporter [K18139]
- SG18_18500: MarR family transcriptional regulator [K18139]
- SG18_19780: RND transporter [K18139]
- SG18_25065: RND transporter [K18139]
- SG18_25345: RND transporter [K18139]
- SG18_02390: ABC transporter substrate-binding protein [K02035]
- SG18_12060: twin-arginine translocation pathway signal protein [K02035]
- SG18_13900: ABC transporter substrate-binding protein [K02035]
- SG18_02370: ABC transporter permease [K02033]
- SG18_12055: ABC transporter permease [K02033]
- SG18_13905: peptide ABC transporter [K02033]
- SG18_02375: peptide ABC transporter permease [K02034]
- SG18_12050: ABC transporter permease [K02034]
- SG18_13910: diguanylate cyclase [K02034]
- SG18_02380: methionine ABC transporter ATP-binding protein [K02031]
- SG18_12035: microcin ABC transporter ATP-binding protein [K02031]
- dppD (SG18_13890): peptide ABC transporter ATP-binding protein [K02031]
- SG18_02385: peptide ABC transporter ATP-binding protein [K02032]
- SG18_13895: peptide ABC transporter ATPase [K02032]
- SG18_08945: insertase [K03217]
- SG18_07455: preprotein translocase subunit SecE [K03073]
- SG18_16710: preprotein translocase subunit SecG [K03075]
- secY (SG18_07190): preprotein translocase subunit SecY [K03076]
- SG18_13350: preprotein translocase subunit YajC [K03210]
- secA (SG18_06035): preprotein translocase subunit SecA [K03070; EC 7.4.2.8]
- SG18_11515: cell division protein FtsY [K03110]
- SG18_11335: preprotein translocase subunit SecB [K03071]
- SG18_05930: signal recognition particle [K03106; EC 3.6.5.4]
